One subsystem of EMBL GEMs Mycobacterium xenopi DSM 43995, a genome-scale metabolic model of Mycobacterium xenopi DSM 43995: 4 reactions and 4 genes.
The model file names no subsystems; reactions are grouped by the subsystem or pathway that their identifiers have in BiGG, VMH, KEGG or MetaCyc, so a group may be only a fragment of its pathway.

1. Glyoxalate carboligase, EC 4.1.1.47
   2 Glyoxylate + H+ → 2-Hydroxy-3-oxopropanoate + CO2  (cytosol)
   Genes: WP_085197432.1

2. Glycerate kinase, EC 2.7.1.31
   ATP + (R)-Glycerate → 3-Phospho-D-glycerate + ADP + H+  (cytosol)
   Genes: WP_050947614.1 or WP_085197430.1

3. Glycolate dehydrogenase (NAD), EC 1.1.1.79
   Glyoxylate + H+ + Nicotinamide adenine dinucleotide - reduced → Glycolate + Nicotinamide adenine dinucleotide  (cytosol)
   Genes: WP_003922208.1

4. Glycolate dehydrogenase (NADP), EC 1.1.1.79
   Glyoxylate + H+ + Nicotinamide adenine dinucleotide phosphate - reduced → Glycolate + Nicotinamide adenine dinucleotide phosphate  (cytosol)
   Genes: WP_003922208.1

Subsystem: Glyoxylate Metabolism